Organism: Rattus norvegicus (translated from human by orthology)

Regulation collected from pathway and interaction resources:
- A0A0G2JSI8 regulates transcription of [this gene product] [HTRIdb; PMID 20610535]

Target: Arhgef40
Identifier: A0A0G2JZE7